Organism: Kryptolebias marmoratus. Proteins placed by automatic annotation (unreviewed entries).

Sub-pathway: pyridoxal 5'-phosphate from pyridoxal
Step 1 of 1: pyridoxal kinase (EC 2.7.1.35). Genes: ENSKMAG00000014678.1 (A0A3Q3AS18), ENSKMAG00000006670.1 (A0A3Q3F5S3)
  pyridoxal + ATP = pyridoxal 5'-phosphate + ADP + H(+) [RHEA:10224]
  pyridoxamine + ATP = pyridoxamine 5'-phosphate + ADP + H(+) [RHEA:25104]
  pyridoxine + ATP = pyridoxine 5'-phosphate + ADP + H(+) [RHEA:25108]

Not placed at a step:
Other members. Genes: ENSKMAG00000004647.1 (A0A3Q2ZQZ8)

Pathway: pyridoxal 5'-phosphate salvage (cofactor metabolism) in Kryptolebias marmoratus.
